Folate transport and metabolism - Thermodesulfobium acidiphilum
KEGG pathway taci04981
Organism: Thermodesulfobium acidiphilum (Prokaryotes > Bacteria > Thermodesulfobiota > Thermodesulfobium)
Derived from the reference map by orthology, which does not show that the pathway is active here.
Only part of this genome's gene assignments is listed here.
Class: Organismal Systems > Digestive system

Genes:
TDSAC_0350: serine hydroxymethyltransferase [K00600; EC 2.1.2.1]
TDSAC_0950: 5-formyltetrahydrofolate cyclo-ligase [K01934; EC 6.3.3.2]
